L-arginine degradation via ADI pathway in Aminipila butyrica

Class: Amino-acid degradation. Proteins placed by automatic annotation (unreviewed entries).

Sub-pathway: carbamoyl phosphate from L-arginine
Step 1 of 2: arginine deiminase (EC 3.5.3.6). Genes: arcA (Ami103574_09705, A0A858BXG9)
  L-arginine + H2O = L-citrulline + NH4(+) [RHEA:19597]
